Photosynthesis > photophosphorylation > chlororespiration > NADH dehydrogenase-like (NDH) complex > subcomplex A > component NdhO
Triticum aestivum, MapMan bin assignment (PLAZA 5.0)

Identifier: 1.1.8.1.2.8
Parent bin: Photosynthesis > photophosphorylation > chlororespiration > NADH dehydrogenase-like (NDH) complex > subcomplex A

Genes assigned to this bin (3):
- LOC123059482 (NAD(P)H-quinone oxidoreductase subunit O, chloroplastic)
- LOC123072622 (NAD(P)H-quinone oxidoreductase subunit O, chloroplastic)
- LOC123075785 (NAD(P)H-quinone oxidoreductase subunit O, chloroplastic)
